Organism: Hordeum vulgare
Source: MapMan bin assignment (PLAZA 5.0)

SWI-B complexes (4):
Horvu_MOREX_5H01G581100, Horvu_MOREX_5H01G578000, Horvu_MOREX_6H01G101000, Horvu_MOREX_5H01G174500

Plastid nucleoid-associated activities (2):
Horvu_MOREX_5H01G166500, Horvu_MOREX_5H01G541400

MapMan bin: Chromatin organisation > organelle machinery
Identifier: 12.6
Parent bin: Chromatin organisation
Child terms with annotated genes: Chromatin organisation > organelle machinery > SWI-B chromatin-remodeling complexes (4); Chromatin organisation > organelle machinery > plastid nucleoid-associated activities (2)
